CTP biosynthesis via de novo pathway in Methylophilus medardicus

Class: Pyrimidine metabolism. Proteins placed by automatic annotation (unreviewed entries).

Sub-pathway: UDP from UMP (UMPK route)
Step 1 of 1: UMP kinase (EC 2.7.4.22). Genes: pyrH (FIU01_04520, A0A5B8CS09)
  UMP + ATP = UDP + ADP [RHEA:24400]

Sub-pathway: CTP from UDP
Step 2 of 2: CTP synthase (glutamine hydrolyzing) (EC 6.3.4.2). Genes: pyrG (FIU01_05180, A0A5B8CRN9)
  UTP + L-glutamine + ATP + H2O = CTP + L-glutamate + ADP + phosphate + 2 H(+) [RHEA:26426]
  UTP + NH4(+) + ATP = CTP + ADP + phosphate + 2 H(+) [RHEA:16597]
  L-glutamine + H2O = L-glutamate + NH4(+) [RHEA:15889]
